Urea cycle in Haloterrigena turkmenica DSM 5511

Class: Nitrogen metabolism. Proteins placed by automatic annotation (unreviewed entries).

Sub-pathway: L-ornithine and urea from L-arginine
Step 1 of 1: arginase (EC 3.5.3.1). Genes: Htur_2266 (D2RUH4), Htur_1073 (D2RZ41)
  L-arginine + H2O = urea + L-ornithine [RHEA:20569]
